UMP biosynthesis via salvage pathway in Sulfitobacter mediterraneus

Class: Pyrimidine metabolism. Proteins placed by automatic annotation (unreviewed entries).

Sub-pathway: UMP from uracil
Step 1 of 1: uracil phosphoribosyltransferase (EC 2.4.2.9). Genes: upp (PM02_11105, A0A061STK9)
  UMP + diphosphate = 5-phospho-alpha-D-ribose 1-diphosphate + uracil [RHEA:13017]
